Organism: Listeria monocytogenes 10403S
Source: 10403s_RastCyc 1.0.2.1
This pathway was predicted computationally in this organism.

Reactions in order:
1. ATP + L-methionine + H2O => phosphate + diphosphate + S-adenosyl-L-methionine (EC 2.5.1.6)
   enzyme: S-adenosylmethionine synthetase (EC 2.5.1.6), encoded by LMRG_01303
2. S-adenosyl-L-methionine + a demethylated methyl donor => S-adenosyl-L-homocysteine + a methylated methyl donor (EC 2.1.1)
   no enzyme is linked to this step in the database
3. S-ribosyl-L-homocysteine + adenine => S-adenosyl-L-homocysteine + H2O (EC 3.2.2.9)
   enzyme: 5'-methylthioadenosine nucleosidase (EC 3.2.2.16) / S-adenosylhomocysteine nucleosidase (EC 3.2.2.9), encoded by LMRG_01476
4. S-ribosyl-L-homocysteine => L-homocysteine + 4,5-dihydroxy-2,3-pentanedione (EC 4.4.1.21)
   enzyme: S-ribosylhomocysteine lyase (EC 4.4.1.21) / Autoinducer-2 production protein LuxS, encoded by LMRG_00738
5. 4 H+ + 5-methyltetrahydropteroyltri-L-glutamate + L-homocysteine => tetrahydropteroyl tri-L-glutamate + L-methionine (EC 2.1.1.14)
   enzyme: FIG000683: 5-methyltetrahydropteroyltriglutamate--homocysteine methyltransferase (EC 2.1.1.14), encoded by LMRG_01286

Genes (4): LMRG_01303, LMRG_01476, LMRG_00738, LMRG_01286

This is the pathway S-adenosyl-L-methionine cycle I

Identifier: PWY-6151
Synonyms: SAM cycle; activated methyl cycle; AMC
Pathway class: S-adenosyl-L-methionine cycle
Sub-pathways: S-adenosyl-L-methionine biosynthesis
Linked pathways: 4,5-dihydroxy-2,3-pentanedione -> autoinducer AI-2 biosynthesis I
Evidence: computational
